Gluconeogenesis in Pedobacter endophyticus

Class: Carbohydrate biosynthesis. Proteins placed by automatic annotation (unreviewed entries).

Member: glucose-6-phosphate isomerase (EC 5.3.1.9). Genes: pgi (IZT61_10660, A0A7S9L3N0)
  alpha-D-glucose 6-phosphate = beta-D-fructose 6-phosphate [RHEA:11816]
Member: triose-phosphate isomerase (EC 5.3.1.1). Genes: tpiA (IZT61_00355, A0A7S9PZB6)
  D-glyceraldehyde 3-phosphate = dihydroxyacetone phosphate [RHEA:18585]
Member: phosphoenolpyruvate carboxykinase (ATP) (EC 4.1.1.49). Genes: pckA (IZT61_13860, A0A7U3SPR3)
  oxaloacetate + ATP = phosphoenolpyruvate + ADP + CO2 [RHEA:18617]
